16bestgem Saccharina latissima FEMALE: flavonoid di-C-glucosylation
Organism: Saccharina latissima
4 reactions and 6 genes.

1. 4-Coumarate:CoA ligase (AMP-forming) (4-COUMARATE--COA-LIGASE-RXN)
   4-coumarate + coenzyme A + ATP => (E)-4-coumaroyl-CoA + AMP + diphosphate  (cytosol)
   Genes: S_latissima_F_contig255_7983_1

2. rxn01178 (NARINGENIN-CHALCONE-SYNTHASE-RXN)
   3 H+ + 3 malonyl-CoA + (E)-4-coumaroyl-CoA => naringenin chalcone + 3 CO2 + 4 coenzyme A  (cytosol)
   Genes: (S_latissima_F_contig323_9805_1) or (S_latissima_F_contig2137_6531_1) or (S_latissima_F_contig323_9805_1 and S_latissima_F_contig2137_6531_1)

3. Naringenin chalcone isomerase (APIGNAR-RXN)
   naringenin chalcone => (2S)-naringenin  (cytosol)
   Genes: (S_latissima_F_contig730_15181_1) or (S_latissima_F_contig528_13025_1) or (S_latissima_F_contig131_2370_1)

4. RXN-11468
   dihydro-4-coumaroyl-CoA + 3 malonyl-CoA + 3 H+ => 3 CO2 + phloretin + 4 coenzyme A  (cytosol)
   Genes: (S_latissima_F_contig323_9805_1) or (S_latissima_F_contig2137_6531_1) or (S_latissima_F_contig323_9805_1 and S_latissima_F_contig2137_6531_1)